Organism: Trichophyton rubrum CBS 118892. Proteins placed by automatic annotation (unreviewed entries).

Member: tRNA(Phe) (4-demethylwyosine(37)-C(7)) aminocarboxypropyltransferase (EC 2.5.1.114). Genes: TERG_05150 (F2SRD1)
  4-demethylwyosine(37) in tRNA(Phe) + S-adenosyl-L-methionine = 4-demethyl-7-[(3S)-3-amino-3-carboxypropyl]wyosine(37) in tRNA(Phe) + S-methyl-5'-thioadenosine + H(+) [RHEA:36355]
Member: tRNA(Phe) {7-[3-amino-3-(methoxycarbonyl)propyl]wyosine(37)-N}-methoxycarbonyltransferase (EC 2.3.1.231); tRNA(Phe) [7-(3-amino-3-carboxypropyl)wyosine(37)-O]-methyltransferase (EC 2.1.1.290). Genes: TERG_05155 (F2SRD6)
  7-[(3S)-(3-amino-3-methoxycarbonyl)propyl]wyosine(37) in tRNA(Phe) + S-adenosyl-L-methionine + CO2 = wybutosine(37) in tRNA(Phe) + S-adenosyl-L-homocysteine + 2 H(+) [RHEA:37119]
  7-[(3S)-3-amino-3-carboxypropyl]wyosine(37) in tRNA(Phe) + S-adenosyl-L-methionine = 7-[(3S)-(3-amino-3-methoxycarbonyl)propyl]wyosine(37) in tRNA(Phe) + S-adenosyl-L-homocysteine [RHEA:36903]

Pathway: wybutosine-tRNA(Phe) biosynthesis (trna modification) in Trichophyton rubrum CBS 118892.
